Organism: Rattus norvegicus (translated from human by orthology)
Evidence: text mining, prediction, high-throughput screens or automatic expansion of pathway diagrams; not curated as such by hand

Text-mined or predicted regulation:
- Transcription factors without a cited paper, each regulates transcription of [this gene product]: A0A8I5ZMQ8, Egr1, Esr1, Fos, Foxa1, Hnf4a, Mitf, Tfap2c [PAZAR, DoRothEA confidence D]

Target: A6HTA6
Identifier: A6HTA6